One subsystem of Minicystis-rosea (paromita98/RECONSTRUCTION-OF-GENOME-SCALE-METABOLIC-MODEL), a genome-scale metabolic model of Minicystis rosea: 4 reactions and 2 genes.

1. Anthranilate:CoA ligase (AMP-forming), EC 6.2.1.32
   ATP + CoA + Anthranilate → AMP + PPi + Anthranilyl-CoA  (cytosol)
   Genes: NZ_CP016211_1_3716692_3718239

2. anthranilyl-CoA,NADH:oxygen oxidoreductase (de-aromatizing), EC 1.14.13.40
   2 H+ + O2 + 2 NADH + Anthranilyl-CoA → H2O + 2 NAD + 2-Amino-5-oxo-cyclohex-1-enecarboxy-CoA  (cytosol)
   Genes: NZ_CP016211_1_14302762_14300522

3. anthranilyl-CoA,NADH:oxygen oxidoreductase (de-aromatizing), EC 1.14.13.40
   2 H+ + O2 + 2 NADPH + Anthranilyl-CoA → H2O + 2 NADP + 2-Amino-5-oxo-cyclohex-1-enecarboxy-CoA  (cytosol)
   Genes: NZ_CP016211_1_14302762_14300522

4. N-Methylanthranilate:CoA ligase (AMP-forming), EC 6.2.1.32
   ATP + CoA + N-Methylanthranilate → AMP + PPi + N-Methylanthraniloyl-CoA  (cytosol)
   Genes: NZ_CP016211_1_3716692_3718239

Genes: NZ_CP016211_1_3716692_3718239, NZ_CP016211_1_14302762_14300522

Subsystem: anthranilate degradation II (aerobic)